Pathway: Penicillin and cephalosporin biosynthesis - Streptomyces drozdowiczii
KEGG pathway sdrz00311
Organism: Streptomyces drozdowiczii (Prokaryotes > Bacteria > Actinomycetota > Streptomyces)
Projected from a reference pathway through KEGG orthologs, so not all of it need apply to this organism.
Class: Metabolism > Biosynthesis of other secondary metabolites

[Reactions]
* Cephalosporin C => Deacetylcephalosporin C. Cephalosporin C + H2O <=> Deacetylcephalosporin C + Acetate (R03062, EC 3.1.1.41). Catalysed by cephalosporin-C deacetylase: NEH16_10985, NEH16_26420.
* Cephalosporin C => (7R)-7-(5-Carboxy-5-oxopentanoyl)aminocephalosporinate. Cephalosporin C + H2O + Oxygen <=> (7R)-7-(5-Carboxy-5-oxopentanoyl)aminocephalosporinate + Ammonia + Hydrogen peroxide (R07400, EC 1.4.3.3). Catalysed by D-amino-acid oxidase: NEH16_03465.
* Penicillin => 6-Aminopenicillanate. Penicillin + H2O <=> Carboxylate + 6-Aminopenicillanate (R02170, EC 3.5.1.11). Catalysed by penicillin G amidase: NEH16_18450.
* Penicillin => Penicilloic acid. Penicillin + H2O <=> Penicilloic acid (R06363, EC 3.5.2.6). Catalysed by beta-lactamase class A: NEH16_05995, NEH16_30950.
